UDP-alpha-D-glucuronate biosynthesis in Streptomyces mimosae

Class: Nucleotide-sugar biosynthesis. Proteins placed by automatic annotation (unreviewed entries).

Sub-pathway: UDP-alpha-D-glucuronate from UDP-alpha-D-glucose
Step 1 of 1: UDP-glucose 6-dehydrogenase (EC 1.1.1.22). Genes: FH607_027515 (A0A5N5ZUD9)
  UDP-alpha-D-glucose + 2 NAD(+) + H2O = UDP-alpha-D-glucuronate + 2 NADH + 3 H(+) [RHEA:23596]
